L-histidine biosynthesis in Sphaerulina musiva SO2202

Class: Amino-acid biosynthesis. Proteins placed by automatic annotation (unreviewed entries).

Sub-pathway: L-histidine from 5-phospho-alpha-D-ribose 1-diphosphate
Step 1 of 9: ATP phosphoribosyltransferase (EC 2.4.2.17). Genes: SEPMUDRAFT_150967 (M3AUV8)
  1-(5-phospho-beta-D-ribosyl)-ATP + diphosphate = 5-phospho-alpha-D-ribose 1-diphosphate + ATP [RHEA:18473]
Step 3 of 9: phosphoribosyl-AMP cyclohydrolase (EC 3.5.4.19); phosphoribosyl-ATP diphosphatase (EC 3.6.1.31); histidinol dehydrogenase (EC 1.1.1.23). Genes: SEPMUDRAFT_148309 (M3B4E1)
  1-(5-phospho-beta-D-ribosyl)-5'-AMP + H2O = 1-(5-phospho-beta-D-ribosyl)-5-[(5-phospho-beta-D-ribosylamino)methylideneamino]imidazole-4-carboxamide [RHEA:20049]
  1-(5-phospho-beta-D-ribosyl)-ATP + H2O = 1-(5-phospho-beta-D-ribosyl)-5'-AMP + diphosphate + H(+) [RHEA:22828]
  L-histidinol + 2 NAD(+) + H2O = L-histidine + 2 NADH + 3 H(+) [RHEA:20641]
Step 4 of 9: 1-(5-phosphoribosyl)-5-[(5-phosphoribosylamino)methylideneamino]imidazole-4-carboxamide isomerase (EC 5.3.1.16). Genes: SEPMUDRAFT_149801 (N1QHR4)
  1-(5-phospho-beta-D-ribosyl)-5-[(5-phospho-beta-D-ribosylamino)methylideneamino]imidazole-4-carboxamide = 5-[(5-phospho-1-deoxy-D-ribulos-1-ylimino)methylamino]-1-(5-phospho-beta-D-ribosyl)imidazole-4-carboxamide [RHEA:15469]
Step 5 of 9: imidazole glycerol-phosphate synthase (EC 4.3.2.10); glutaminase (EC 3.5.1.2). Genes: SEPMUDRAFT_149146 (M3AYA5)
  5-[(5-phospho-1-deoxy-D-ribulos-1-ylimino)methylamino]-1-(5-phospho-beta-D-ribosyl)imidazole-4-carboxamide + L-glutamine = D-erythro-1-(imidazol-4-yl)glycerol 3-phosphate + 5-amino-1-(5-phospho-beta-D-ribosyl)imidazole-4-carboxamide + L-glutamate + H(+) [RHEA:24793]
  L-glutamine + H2O = L-glutamate + NH4(+) [RHEA:15889]
Step 6 of 9: imidazoleglycerol-phosphate dehydratase (EC 4.2.1.19). Genes: SEPMUDRAFT_149576 (N1QES6)
  D-erythro-1-(imidazol-4-yl)glycerol 3-phosphate = 3-(imidazol-4-yl)-2-oxopropyl phosphate + H2O [RHEA:11040]
Step 8 of 9: histidinol-phosphatase (EC 3.1.3.15). Genes: SEPMUDRAFT_151266 (M3D071)
  L-histidinol phosphate + H2O = L-histidinol + phosphate [RHEA:14465]
